Path2Models BMID000000141336: Zeatin biosynthesis
Organism: Ricinus communis
9 reactions and 15 genes.
The model assigns no subsystems; reactions are grouped by the KEGG pathway of their KEGG reaction, so a group may be only a fragment of its pathway. Arrows are two-way because the pipeline did not curate directions.

reaction | equation | compartment | EC | gene rule | PMID
UDP-glucose:cis-zeatin O-beta-D-glucosyltransferase | H(+) + UDP + O-beta-D-glucosyl-cis-zeatin <-> cis-zeatin + UDP-D-glucose(2-) | intracellular | 2.4.1.215 | LOC8271805 | -
R08055 | H2O + an oxidized flavoprotein + trans-zeatin riboside monophosphate <-> N(6)-(dimethylallyl)adenosine 5'-phosphate(2-) + a reduced flavoprotein + dioxygen | intracellular | - | LOC8261176 | -
2-Isopentenyl-diphosphate:AMP delta2-isopentenyltransferase | Dimethylallyl diphosphate + AMP <-> diphosphate(3-) + N(6)-(dimethylallyl)adenosine 5'-phosphate(2-) | intracellular | 2.5.1.27 | LOC8266786 or LOC8280935 or LOC8279533 or LOC8279540 or LOC8271502 | -
2-Isopentenyl-diphosphate:ADP delta2-isopentenyltransferase | Dimethylallyl diphosphate + ADP <-> diphosphate(3-) + N6-(Δ2-isopentenyl)-adenosine 5'-diphosphate | intracellular | 2.5.1.- | LOC8266786 or LOC8280935 or LOC8279533 or LOC8279540 or LOC8271502 | -
R08054 | H2O + an oxidized flavoprotein + trans-zeatin riboside diphosphate <-> a reduced flavoprotein + N6-(Δ2-isopentenyl)-adenosine 5'-diphosphate + dioxygen | intracellular | - | LOC8261176 | -
R08053 | H2O + an oxidized flavoprotein + trans-Zeatin riboside triphosphate <-> a reduced flavoprotein + Isopentenyl-ATP + dioxygen | intracellular | - | LOC8261176 | -
2-Isopentenyl-diphosphate:ATP delta2-isopentenyltransferase | H(+) + Dimethylallyl diphosphate + ATP <-> diphosphate(3-) + Isopentenyl-ATP | intracellular | 2.5.1.-, 2.5.1.27 | LOC8266786 or LOC8280935 or LOC8279533 or LOC8279540 or LOC8271502 | -
delta2-isopentenyl-diphosphate:tRNA isopentenyltransferase | Dimethylallyl diphosphate + polynucleotide <-> diphosphate(3-) + tRNA containing 6-isopentenyladenosine | intracellular | 2.5.1.75, 2.5.1.8 | LOC8269651 or LOC8287515 | -
N6-dimethylallyladenine:(acceptor) oxidoreductase | 3-methylbut-2-enal + adenine + AH2 <-> N(6)-dimethylallyladenine + H2O + an oxidized electron acceptor | intracellular | 1.5.99.12 | LOC8259348 or LOC8258580 or LOC8272556 or RCOM_1453990 or LOC8272618 or LOC8275787 | -